Malonyl-CoA biosynthesis in Sphingorhabdus wooponensis

Class: Lipid metabolism. Proteins placed by automatic annotation (unreviewed entries).

Sub-pathway: malonyl-CoA from acetyl-CoA
Step 1 of 1: biotin carboxylase (EC 6.3.4.14). Genes: accC (D7D48_01745, A0A426RRT1)
  N(6)-biotinyl-L-lysyl-[protein] + hydrogencarbonate + ATP = N(6)-carboxybiotinyl-L-lysyl-[protein] + ADP + phosphate + H(+) [RHEA:13501]
Step 1 of 1: acetyl-CoA carboxytransferase (EC 2.1.3.15). Genes: accA (D7D48_02730, A0A426RS82), accD (D7D48_05625, A0A426RTJ6)
  N(6)-carboxybiotinyl-L-lysyl-[protein] + acetyl-CoA = N(6)-biotinyl-L-lysyl-[protein] + malonyl-CoA [RHEA:54728]
